Organism: Trochodendron aralioides
Source: MapMan bin assignment (PLAZA 5.0)

Genes assigned to this bin (2):
- TAR636G1238
- TAR633G0080

MapMan bin: Vesicle trafficking > post-Golgi trafficking > clathrin coated vesicle (CCV) machinery > AP-2 cargo adaptor complex > large subunit alpha (AP2A)
Identifier: 22.3.1.3.1
Parent bin: Vesicle trafficking > post-Golgi trafficking > clathrin coated vesicle (CCV) machinery > AP-2 cargo adaptor complex
